Organism: Ostreococcus lucimarinus

Inferred computationally, by protein orthology, from the curated rice pathway; names of forms and residue numbers follow that pathway's proteins.

Steps:

Step 1. Binding of ORC at replication origin
Inputs: ATP + ORC1-6 + origin of replication
Outputs: Origin of replication:ORC1-6
Location: nucleoplasm
Where:
  ORC1-6 = complex of OSTLU_15230, OSTLU_4487, Ghost homologue of ORC3, Ghost homologue of ORC4, Ghost homologue of ORC5, Ghost homologue of ORC6
  Origin of replication:ORC1-6 = complex of ORC1-6, origin of replication

Genes (2): OSTLU_15230, OSTLU_4487

Pathway: Assembly of pre-replication complex
Plant Reactome R-OLU-9640882

Parent pathway: G1/S transition